A KEGG organism pathway
Organism: Thauera aminoaromatica (Prokaryotes > Bacteria > Betaproteobacteria > Thauera)
Projected from a reference pathway through KEGG orthologs, so not all of it need apply to this organism.

[Reactions]
L-Methionine => S-Adenosyl-L-methionine. Orthophosphate + Diphosphate + S-Adenosyl-L-methionine <=> ATP + L-Methionine + H2O (R00177, EC 2.5.1.6). Catalysed by S-adenosylmethionine synthetase: Tmz1t_3840.
3-Dehydroshikimate => 3,5-Dehydroshikimate. 3-Dehydroshikimate + NADP+ <=> 3,5-Dehydroshikimate + NADPH + H+ (R12885, EC 1.1.1.25). Catalysed by shikimate dehydrogenase: Tmz1t_3680.

This pathway is Biosynthesis of various plant secondary metabolites - Thauera aminoaromatica.
KEGG pathway tmz00999
Class: Metabolism > Biosynthesis of other secondary metabolites
